IMP biosynthesis via salvage pathway in Micromonas commoda

Class: Purine metabolism. Proteins placed by automatic annotation (unreviewed entries).

Sub-pathway: IMP from hypoxanthine
Step 1 of 1: hypoxanthine phosphoribosyltransferase (EC 2.4.2.8). Genes: HPT (MICPUN_107405, C1EBW7)
  IMP + diphosphate = hypoxanthine + 5-phospho-alpha-D-ribose 1-diphosphate [RHEA:17973]
